A KEGG organism pathway
Organism: Anabaena cylindrica (Prokaryotes > Bacteria > Cyanobacteriota > Anabaena)
The steps and any description are KEGG's general ones. This genome's genes are matched to them by orthology.

[Reactions]
- Hexadecanoic acid <=> Palmitoyl-CoA. ATP + Hexadecanoic acid + CoA <=> AMP + Palmitoyl-CoA + Diphosphate (R01280, EC 6.2.1.3). Catalysed by long-chain-fatty-acid---CoA ligase: Anacy_0660.
- Primary alcohol <=> Aldehyde. Primary alcohol + NAD+ <=> Aldehyde + NADH + H+ (R00623, EC 1.1.1.1). Catalysed by S-(hydroxymethyl)glutathione dehydrogenase / alcohol dehydrogenase: Anacy_1466.
- Aldehyde <=> Fatty acid. Aldehyde + NAD+ + H2O <=> Fatty acid + NADH + H+ (R00631, EC 1.2.1.3). Catalysed by aldehyde dehydrogenase (NAD+): Anacy_5572.

Name of this pathway: Fatty acid degradation - Anabaena cylindrica
KEGG pathway acy00071
Class: Metabolism > Lipid metabolism

[Modules complete in this genome]
- beta-Oxidation, acyl-CoA synthesis (M00086)
